One subsystem of Chlorella Ohadii GEM (fayazsoleymani/c_ohadii_GEM), a genome-scale metabolic model of Chlorella ohadii: 3 reactions and 3 genes.
The model file names no subsystems; reactions are grouped by the subsystem or pathway that their identifiers have in BiGG, VMH, KEGG or MetaCyc, so a group may be only a fragment of its pathway.

1. Glc1Man9GlcNAc2 alpha-1,3-glucosidase, EC 3.2.1.207
   GlcMan9GlcNAc2-proteins + H2O → alpha-D-glucopyranose + Man9GlcNAc2-proteins  (extracellular)
   Genes: KAI7840008.1 and KAI7844693.1

2. Glc3Man9GlcNAc2 alpha-1,2-glucosidase;mannosyl-oligosaccharide alpha-1,2-glucosidase, EC 3.2.1.106
   H2O + CPD-18077 → Glc2Man9GlcNAc2-proteins + beta-D-glucopyranose  (extracellular)
   Genes: KAI7842274.1

3. Glc2Man9GlcNAc2 alpha-1,3-glucosidase_endoplasmicReticulum, EC 3.2.1.207
   H2O + Glc2Man9GlcNAc2-proteins → alpha-D-glucopyranose + GlcMan9GlcNAc2-proteins  (endoplasmicReticulum)
   Genes: KAI7840008.1 and KAI7844693.1

Subsystem: protein N-glycosylation processing phase (yeast)